geranyl diphosphate biosynthesis

Organism: Ananas comosus
Source: PineappleCyc enzyme list, placed on PMN pathways by enzyme name (computationally predicted pathway/genome database)

Steps:
1. prenyl diphosphate + 3-methylbut-3-en-1-yl diphosphate => geranyl diphosphate + diphosphate (EC 2.5.1.1; GPPSYN-RXN)
   enzyme: geranyl diphosphate synthase, encoded by Aco024308

Genes (1): Aco024308

Identifier: PWY-5122
Synonyms: GPP biosynthesis
Pathway class: All-trans Polyprenyl Diphosphate Biosynthesis
Linked pathways: 3-methylbut-3-en-1-yl diphosphate -> methylerythritol phosphate pathway I
Evidence in the reference record: experimental

Summary (from the reference record of this pathway):
General Information: geranyl diphosphate (geranyl pyrophosphate, GPP) is the universal precursor of several classes of compounds, including the monoterpenes, a diverse group of compounds crucial for numerous biological roles. In plants monoterpenes are involved in defence against herbivores and pathogens, allelopathic interactions and pollination. Monoterpenes are also amongst the most important constituents of flavorings and fragrances for human consumption and can serve as therapeutic agents in human medicine (for review see [PMID 11069698]). GPP is produced by geranyl pyrophosphate synthases which catalyze the condensation of 3-methylbut-3-en-1-yl diphosphate (isopentenyl pyrophosphate, IPP) with prenyl diphosphate (dimethylallyl pyrophosphate, DMAPP) following a head-to-tail mechanism. In plants GPP is synthesized in plastids; IPP and DMAPP originate from the methylerythritol phosphate pathway I.
